Reactions with no subsystem in Leuconostoc mesenteroides subsp mesenteroides ATCC 8293
Subsystem of AGORA2 Leuconostoc mesenteroides subsp mesenteroides ATCC 8293, a genome-scale metabolic model of Leuconostoc mesenteroides subsp mesenteroides ATCC 8293, version 2.01. It holds 3 reactions and 1 gene.

1. Acetyl-CoA:2-deoxystreptamine-antibiotic N3-acetyltransferase (ACCOAN3AT)
   2-Deoxystreptamine antibiotic + Acetyl-CoA <=> Coenzyme A + N3-Acetyl-2-deoxystreptamine antibiotic  (cytoplasm)
   Genes: LEUM_RS01375 [WP_010286710.1]

2. Acetyl-CoA:gentamicin-C N3-acetyltransferase (GN3AT)
   Acetyl-CoA + Gentamicin C <=> Coenzyme A + N3-Acetylgentamicin C  (cytoplasm)
   Genes: LEUM_RS01375 [WP_010286710.1]

3. bio1
   0.0030965 10-Formyltetrahydrofolate + 0.0030965 2-Demethylmenaquinone 8 + 0.0030965 5-Methyltetrahydrofolate + 0.0030965 acyl carrier protein + 0.025011 Peptidoglycan polymer (n subunits) + 0.0030965 Adenosylcobalamin + 0.42793 L-alanine + 0.0030965 S-Adenosyl-L-methionine + 0.2467 L-arginine + 0.20083 L-asparagine + 0.20083 L-aspartate + 40.1102 ATP + 0.0030965 calcium(2+) + 0.0030965 Chloride + 0.010648 cardiolipin (tetraoctadecanoyl, n-C18:0) + 0.010648 cardiolipin (14-methyl-hexadecanoyl, anteiso-C17) + 0.010648 cardiolipin (15-methyl-hexadecanoyl, iso-C17) + 0.0030965 Coenzyme A + 0.0030965 Co2+ + 0.084104 CTP + 0.0030965 Cu2+ + 0.076147 L-cysteine + 0.019964 dATP + 0.012081 dCTP + 0.012081 dGTP + DNA replication + 0.019964 dTTP + 0.0030965 Flavin adenine dinucleotide oxidized + 0.0030965 Fe2+ + 0.0030965 Fe3+ + 0.21909 L-glutamine + 0.21909 L-glutamate + 0.50987 Glycine + 0.001806 glycerol teichoic acid (n=45), linked, unsubstituted + 0.001806 glycerol teichoic acid (n=45), linked, D-ala substituted + 0.001806 glycerol teichoic acid (n=45), linked, glucose substituted + 0.0030965 Reduced glutathione + 0.13541 GTP + 35.5403 Water + 0.079264 L-histidine + 0.2418 L-isoleucine + 0.0030965 potassium + 0.37539 L-leucine + 0.28544 L-lysine + 0.1278 L-methionine + 0.0030965 magnesium + 0.0030965 Mn2+ + 0.0030965 Menaquinone 8 + 0.0030965 Nicotinamide adenine dinucleotide + 0.0030965 Nicotinamide adenine dinucleotide phosphate + 0.010648 phosphatidylethanolamine (dioctadecanoyl, n-C18:0) + 0.010648 Phosphatidylethanolamine (14-methyl-hexadecanoyl, anteiso-C17) + 0.010648 Phosphatidylethanolamine (15-methyl-hexadecanoyl, iso-C17) + 0.010648 Phosphatidylglycerol (dioctadecanoyl, n-C18:0) + 0.010648 Phosphatidylglycerol (14-methyl-hexadecanoyl, anteiso-C17) + 0.010648 Phosphatidylglycerol (15-methyl-hexadecanoyl, iso-C17) + 0.15452 L-phenylalanine + 0.0030965 Protoheme + 0.18435 L-proline + Protein biosynthesis + 0.0030965 Putrescine + 0.0030965 Pyridoxal 5-phosphate + 0.0030965 Ubiquinone-8 + 0.0030965 Riboflavin + RNA transcription + 0.17946 L-serine + 0.0030965 Siroheme + 0.0030965 sulfate + 0.0030965 Spermidine + 0.001885 minor teichoic acid (acetylgalactosamine glucose phosphate, n=30) + 0.0030965 5,6,7,8-Tetrahydrofolate + 0.0030965 Thiamine diphosphate + 0.21107 L-threonine + 0.047202 L-tryptophan + 0.12068 L-tyrosine + 0.025011 Undecaprenyl diphosphate + 0.090832 UTP + 0.35223 L-valine + 0.0030965 Zinc => 0.025011 Peptidoglycan polymer (n-1 subunits) + 40 ADP + 0.0030965 apoprotein + Produced biomass + 0.0030965 Cobinamide + 0.0030965 5,6-Dimethylbenzimidazole + 40 proton + 39.9969 hydrogenphosphate + 0.48461 Diphosphate  (cytoplasm)